Glycerophospholipid metabolism in Staphylococcus intermedius NCTC 11048

Class: Membrane lipid metabolism. Proteins placed by automatic annotation (unreviewed entries).

Member: glycerol-3-phosphate dehydrogenase [NAD(P)(+)] (EC 1.1.1.94); glycerol-3-phosphate dehydrogenase (NAD(+)) (EC 1.1.1.8). Genes: gpsA (NCTC11048_01785, A0A380G7K1)
  sn-glycerol 3-phosphate + NAD(+) = dihydroxyacetone phosphate + NADH + H(+) [RHEA:11092]
  sn-glycerol 3-phosphate + NADP(+) = dihydroxyacetone phosphate + NADPH + H(+) [RHEA:11096]
Member: heptaprenylglyceryl phosphate synthase (EC 2.5.1.n9). Genes: pcrB (NCTC11048_01249, A0A380G7J7)
  sn-glycerol 1-phosphate + all-trans-heptaprenyl diphosphate = 3-heptaprenyl-sn-glycero-1-phosphate + diphosphate [RHEA:33495]
